EMBL GEMs Rhodobacter capsulatus SB 1003: Transport, Outer Membrane
Organism: Rhodobacter capsulatus SB 1003
16 reactions and 5 genes.
The model file names no subsystems; reactions are grouped by the subsystem or pathway that their identifiers have in BiGG, VMH, KEGG or MetaCyc, so a group may be only a fragment of its pathway.

1. 4-hydroxybenzaldehyde transport via diffusion (extracellular to periplasm)
   4-Hydroxybenzaldehyde [extracellular space] <-> 4-Hydroxybenzaldehyde [periplasm]
   Genes: RCAP_RS12330 [WP_013068199_1]

2. Arsenate transporter (extracellular to periplasm)
   Arsenate [extracellular space] <-> Arsenate [periplasm]
   Genes: RCAP_RS12330 [WP_013068199_1]

3. Butanol transport via diffusion (extracellular to periplasm)
   Butanol [extracellular space] <-> Butanol [periplasm]
   Genes: RCAP_RS12330 [WP_013068199_1]

4. Benzaldehyde transport via diffusion (Extra-organism to periplasm)
   Benzaldehyde [periplasm] <-> Benzaldehyde [extracellular space]
   Genes: RCAP_RS12330 [WP_013068199_1]

5. Cromate transport via diffusion (extracellular to periplasm)
   Chromate [extracellular space] <-> Chromate [periplasm]
   Genes: RCAP_RS12330 [WP_013068199_1]

6. Fe-enterobactin transport via ton system (extracellular)
   Fe-enterobactin [extracellular space] + H+ [periplasm] -> H+ [cytosol] + Fe-enterobactin [periplasm]

7. Guanine transport via diffusion (extracellular to periplasm)
   Guanine [extracellular space] <-> Guanine [periplasm]
   Genes: RCAP_RS12330 [WP_013068199_1]

8. 4-hydroxyphenylacetate transport via diffusion (extracellular to periplasm)
   4-Hydroxyphenylacetate [extracellular space] <-> 4-Hydroxyphenylacetate [periplasm]
   Genes: RCAP_RS13920 [WP_013068519_1]

9. KDO(2)-lipid IV A transport via vector (periplasm to extracellular)
   KDO(2)-lipid IV(A) [periplasm] -> KDO(2)-lipid IV(A) [extracellular space]

10. Protoheme transport irreversible out via diffusion (periplasm to extracellular)
   Protoheme [periplasm] -> Protoheme [extracellular space]

11. Salmochelin S4 Fe III transport via ton system extracellular
   H+ [periplasm] + Salmochelin-S4-Fe-III [extracellular space] -> H+ [cytosol] + Salmochelin-S4-Fe-III [periplasm]

12. Toluene  outer membrane porin transport
   Toluene [extracellular space] <-> Toluene [periplasm]
   Genes: RCAP_RS12330 [WP_013068199_1]

13. Novobiocin transport via diffusion (extracellular to periplasm)
   Novobiocin [extracellular space] <-> Novobiocin [periplasm]
   Genes: none (spontaneous)

14. Novobiocin transport via TolC system
   H+ [periplasm] + Novobiocin [periplasm] -> H+ [cytosol] + Novobiocin [extracellular space]
   Genes: RCAP_RS03085 [WP_013066359_1] and RCAP_RS03090 [WP_013066360_1] and RCAP_RS15395 [WP_013068811_1]

15. Rifampin transport via diffusion (extracellular to periplasm)
   Rifampin [extracellular space] <-> Rifampin [periplasm]
   Genes: none (spontaneous)

16. Rifampin transport via TolC system
   H+ [periplasm] + Rifampin [periplasm] -> H+ [cytosol] + Rifampin [extracellular space]
   Genes: RCAP_RS03085 [WP_013066359_1] and RCAP_RS03090 [WP_013066360_1] and RCAP_RS15395 [WP_013068811_1]